Glycerolipid metabolism - Mucilaginibacter sabulilitoris
KEGG pathway msab00561
Organism: Mucilaginibacter sabulilitoris (Prokaryotes > Bacteria > Bacteroidota > Mucilaginibacter)
Genes are placed on KEGG's reference pathway by orthology. The organism may not use every step.
Class: Metabolism > Lipid metabolism

## Reactions
  1-Acyl-sn-glycerol 3-phosphate => Phosphatidate. Phosphatidate + CoA <=> 1-Acyl-sn-glycerol 3-phosphate + Acyl-CoA (R02241, EC 2.3.1.51). Catalysed by 1-acyl-sn-glycerol-3-phosphate acyltransferase: SNE25_14325, SNE25_29315.
  Glycerol => sn-Glycerol 3-phosphate. ATP + Glycerol <=> ADP + sn-Glycerol 3-phosphate (R00847, EC 2.7.1.30). Catalysed by glycerol kinase: glpK (SNE25_00930), glpK (SNE25_24055).
  Acyl phosphate + sn-Glycerol 3-phosphate => 1-Acyl-sn-glycerol 3-phosphate. Acyl phosphate + sn-Glycerol 3-phosphate <=> 1-Acyl-sn-glycerol 3-phosphate + Orthophosphate (R12241, EC 2.3.1.275). Catalysed by acyl phosphate:glycerol-3-phosphate acyltransferase: plsY (SNE25_10495).
  Digalactosyl-diacylglycerol => 1,2-Diacyl-3-beta-D-galactosyl-sn-glycerol. Digalactosyl-diacylglycerol + H2O <=> 1,2-Diacyl-3-beta-D-galactosyl-sn-glycerol + D-Galactose (R04470, EC 3.2.1.22). Catalysed by alpha-galactosidase: SNE25_10920, SNE25_23335, SNE25_23340, SNE25_26790.
  D-Glycerate => 2-Phospho-D-glycerate. D-Glycerate + ATP <=> 2-Phospho-D-glycerate + ADP (R08572, EC 2.7.1.165). Catalysed by glycerate 2-kinase: SNE25_15435, SNE25_22420.
  Glycerol <=> D-Glyceraldehyde. Glycerol + NADP+ <=> D-Glyceraldehyde + NADPH + H+ (R01041, EC 1.1.1.2). Catalysed by alcohol dehydrogenase (NADP+): SNE25_02955; alcohol dehydrogenase (NADP+): SNE25_12220.
  Acyl-[acyl-carrier protein] => Acyl phosphate. Acyl-[acyl-carrier protein] + Orthophosphate <=> Acyl phosphate + Acyl-carrier protein (R12240, EC 2.3.1.274). Catalysed by phosphate acyltransferase: plsX (SNE25_03745).
